# Nucleotide excision repair - Thalassospira xiamenensis
KEGG pathway txi03420
Organism: Thalassospira xiamenensis (Prokaryotes > Bacteria > Alphaproteobacteria > Thalassospira)
Derived from the reference map by orthology, which does not show that the pathway is active here.
Class: Genetic Information Processing > Replication and repair

[Genes]
* TH3_09750: transcription-repair coupling factor [K03723; EC 5.6.2.4]
* uvrA (TH3_09595): excinuclease ABC subunit A [K03701]
* TH3_16440: excinuclease ABC subunit B [K03702]
* TH3_17815: excinuclease ABC subunit C [K03703]
* TH3_16000: DNA helicase II [K03657; EC 5.6.2.4]
* TH3_19615: DNA polymerase I [K02335; EC 2.7.7.7]
* TH3_15935: NAD-dependent DNA ligase [K01972; EC 6.5.1.2]
